A KEGG organism pathway
Organism: Streptomyces sp. NL15-2K (Prokaryotes > Bacteria > Actinomycetota > Streptomyces)
Projected from a reference pathway through KEGG orthologs, so not all of it need apply to this organism.

[Interactions and regulation (reference wiring, genes placed by orthology)]
* Orthophosphate is linked to Q4V64_23695 [senX3] (relation type not given).
* Q4V64_23695 [senX3] activates Q4V64_23690 [regX3] by phosphorylation.
* Q4V64_23690 [regX3] induces expression of pstS group (pstS, Q4V64_27915 [pstS], Q4V64_27930 [pstS], Q4V64_28615 [pstS], Q4V64_42115 [pstS]) and Q4V64_23695 [senX3].
* Potassium cation activates Q4V64_39150 [kdpD]/Q4V64_42835 [kdpD].
* Q4V64_39150 [kdpD]/Q4V64_42835 [kdpD] activates Q4V64_39155 [kdpE]/Q4V64_42830 [kdpE] by phosphorylation.
* Q4V64_39155 [kdpE]/Q4V64_42830 [kdpE] induces expression of kdpA, kdpB and Q4V64_42825 [kdpC].
* Q4V64_14605 [desK]/Q4V64_24910 [desK]/Q4V64_34435 [desK] activates Q4V64_14610 [desR]/Q4V64_24915 [desR]/Q4V64_34440 [desR] by phosphorylation.
* Q4V64_24015 [mprB]/Q4V64_30245 [mprB] activates Q4V64_24010 [mprA]/Q4V64_30240 [mprA] by phosphorylation.
* Q4V64_24010 [mprA]/Q4V64_30240 [mprA] induces expression of Q4V64_24000 [pepD]/Q4V64_25415 [pepD]/Q4V64_34525 [pepD].
* CO is linked to Q4V64_05030 [devS] (relation type not given).
* Q4V64_05030 [devS] activates Q4V64_05035 [devR]/Q4V64_43165 [devR] by phosphorylation.
* Nitric oxide is linked to Q4V64_05030 [devS] (relation type not given).
* Oxygen is linked to Q4V64_21885 [prrB] (relation type not given).
* Q4V64_21885 [prrB] activates Q4V64_21890 [prrA] by phosphorylation.
* mtrB/Q4V64_40540 [mtrB] activates mtrA by phosphorylation.
* mtrA induces expression of dnaA.
* Q4V64_37730 [glnD] activates Q4V64_16325 [glnB]/Q4V64_37725 [glnB].
* Q4V64_46390 [vanSAc] activates Q4V64_46385 [vanRAc] by phosphorylation.
* Q4V64_46385 [vanRAc] induces expression of vanA-Sc, vanH, vanX/Q4V64_08610 [vanX]/Q4V64_03530 [vanX], Q4V64_13910 [vanJ]/Q4V64_47480 [vanJ]/Q4V64_53285 [vanJ], Q4V64_46380 [vanK] and Q4V64_53290 [vanY].

[Genes]
* Q4V64_12975: alkaline phosphatase D family protein [K01113; EC 3.1.3.1]
* Q4V64_14045: alkaline phosphatase D family protein [K01113; EC 3.1.3.1]
* Q4V64_16680: alkaline phosphatase D family protein [K01113; EC 3.1.3.1]
* Q4V64_01665: alkaline phosphatase D family protein [K01113; EC 3.1.3.1]
* Q4V64_07510: alkaline phosphatase D family protein [K01113; EC 3.1.3.1]
* Q4V64_23695: ATP-binding protein [K07768; EC 2.7.13.3]
* Q4V64_23690: response regulator transcription factor [K07776]
* pstS (Q4V64_24185): phosphate ABC transporter substrate-binding protein PstS [K02040]
* Q4V64_27915: substrate-binding domain-containing protein [K02040]
* Q4V64_27930: PstS family phosphate ABC transporter substrate-binding protein [K02040]
* pstS (Q4V64_28045): phosphate ABC transporter substrate-binding protein PstS [K02040]
* Q4V64_28615: substrate-binding domain-containing protein [K02040]
* Q4V64_42115: PstS family phosphate ABC transporter substrate-binding protein [K02040]
* whiG (Q4V64_37825): RNA polymerase sigma factor WhiG [K02405]
* Q4V64_39150: sensor histidine kinase KdpD [K07646; EC 2.7.13.3]
* Q4V64_42835: DUF4118 domain-containing protein [K07646; EC 2.7.13.3]
* Q4V64_39155: response regulator [K07667]
* Q4V64_42830: response regulator [K07667]
* kdpA (Q4V64_42815): potassium-transporting ATPase subunit KdpA [K01546]
* kdpB (Q4V64_42820): potassium-transporting ATPase subunit KdpB [K01547; EC 7.2.2.6]
* Q4V64_42825: potassium-transporting ATPase subunit C [K01548]
* Q4V64_49570: tripartite tricarboxylate transporter permease [K07793]
* Q4V64_49575: tripartite tricarboxylate transporter TctB family protein [K07794]
* Q4V64_49580: tripartite tricarboxylate transporter substrate binding protein [K07795]
* Q4V64_12070: COX15/CtaA family protein [K02259; EC 1.17.99.9]
* Q4V64_24015: HAMP domain-containing sensor histidine kinase [K07653; EC 2.7.13.3]
* Q4V64_30245: HAMP domain-containing sensor histidine kinase [K07653; EC 2.7.13.3]
* Q4V64_24010: response regulator transcription factor [K07669]
* Q4V64_30240: response regulator transcription factor [K07669]
* Q4V64_24000: trypsin-like peptidase domain-containing protein [K08372; EC 3.4.21.-]
* Q4V64_25415: trypsin-like peptidase domain-containing protein [K08372; EC 3.4.21.-]
* Q4V64_34525: trypsin-like peptidase domain-containing protein [K08372; EC 3.4.21.-]
* mtrB (Q4V64_20020): MtrAB system histidine kinase MtrB [K07654; EC 2.7.13.3]
* Q4V64_40540: HAMP domain-containing sensor histidine kinase [K07654; EC 2.7.13.3]
* mtrA (Q4V64_20025): two-component system response regulator MtrA [K07670]
* dnaA (Q4V64_25865): chromosomal replication initiator protein DnaA [K02313]
* Q4V64_21885: HAMP domain-containing sensor histidine kinase [K07655; EC 2.7.13.3]
* Q4V64_21890: response regulator transcription factor [K07671]
* Q4V64_46390: HAMP domain-containing sensor histidine kinase [K18351; EC 2.7.13.3]
* Q4V64_46385: response regulator transcription factor [K18352]
* vanA-Sc (Q4V64_46365): D-alanine--(R)-lactate ligase VanA-Sc [K15739; EC 6.1.2.1]
* vanH (Q4V64_46370): D-lactate dehydrogenase VanH [K18347; EC 1.1.1.-]
* Q4V64_08610: M15 family metallopeptidase [K08641; EC 3.4.13.22]
* vanX (Q4V64_46360): D-Ala-D-Ala dipeptidase VanX [K08641; EC 3.4.13.22]
* Q4V64_03530: M15 family metallopeptidase [K08641; EC 3.4.13.22]
* Q4V64_53290: M15 family metallopeptidase [K07260; EC 3.4.17.14]
* Q4V64_46380: peptidoglycan bridge formation glycyltransferase FemA/FemB family protein [K18354]
* Q4V64_13910: endonuclease/exonuclease/phosphatase family protein [K18353]
* Q4V64_47480: endonuclease/exonuclease/phosphatase family protein [K18353]
* Q4V64_53285: endonuclease/exonuclease/phosphatase family protein [K18353]
* Q4V64_06155: CoA ester lyase [K01644; EC 4.1.3.34]
* Q4V64_12800: CoA ester lyase [K01644; EC 4.1.3.34]
* Q4V64_45330: CoA ester lyase [K01644; EC 4.1.3.34]
* Q4V64_01065: CoA ester lyase [K01644; EC 4.1.3.34]
* Q4V64_19665: NAD-dependent malic enzyme [K00027; EC 1.1.1.38]
* Q4V64_35175: NADP-dependent malic enzyme [K00027; EC 1.1.1.38]
* Q4V64_06025: nucleotide sugar dehydrogenase [K00066; EC 1.1.1.132]
* Q4V64_38660: sensor histidine kinase [K07675; EC 2.7.13.3]
* Q4V64_14605: sensor histidine kinase [K07778; EC 2.7.13.3]
* Q4V64_24910: histidine kinase [K07778; EC 2.7.13.3]
* Q4V64_34435: histidine kinase [K07778; EC 2.7.13.3]
* Q4V64_14610: response regulator transcription factor [K07693]
* Q4V64_24915: response regulator transcription factor [K07693]
* Q4V64_34440: response regulator transcription factor [K07693]
* Q4V64_05030: GAF domain-containing sensor histidine kinase [K07682; EC 2.7.13.3]
* Q4V64_05035: response regulator transcription factor [K07695]
* Q4V64_43165: response regulator transcription factor [K07695]
* cpaB (Q4V64_33405): Flp pilus assembly protein CpaB [K02279]
* Q4V64_33410: AAA family ATPase [K02282]
* Q4V64_29260: TadA family conjugal transfer-associated ATPase [K02283; EC 7.4.2.8]
* Q4V64_33425: CpaF family protein [K02283; EC 7.4.2.8]
* Q4V64_29265: type II secretion system F family protein [K12510]
* Q4V64_33430: type II secretion system F family protein [K12510]
* Q4V64_33435: DUF5936 domain-containing protein [K12511]
* Q4V64_37730: [protein-PII] uridylyltransferase [K00990; EC 2.7.7.59]
* Q4V64_16325: P-II family nitrogen regulator [K04751]
* Q4V64_37725: P-II family nitrogen regulator [K04751]
* Q4V64_09875: glutamine synthetase family protein [K01915; EC 6.3.1.2]
* glnA (Q4V64_13635): type I glutamate--ammonia ligase [K01915; EC 6.3.1.2]
* glnII (Q4V64_13700): glutamine synthetase [K01915; EC 6.3.1.2]
* glnA (Q4V64_13960): type I glutamate--ammonia ligase [K01915; EC 6.3.1.2]
* glnT (Q4V64_51045): type III glutamate--ammonia ligase [K01915; EC 6.3.1.2]
* Q4V64_12700: acetyl-CoA C-acetyltransferase [K00626; EC 2.3.1.9]
* Q4V64_14815: steroid 3-ketoacyl-CoA thiolase [K00626; EC 2.3.1.9]
* Q4V64_20590: acetyl-CoA C-acetyltransferase [K00626; EC 2.3.1.9]
* Q4V64_33755: acetyl-CoA C-acetyltransferase [K00626; EC 2.3.1.9]
* Q4V64_36150: acetyl-CoA C-acetyltransferase [K00626; EC 2.3.1.9]
* Q4V64_46945: acetyl-CoA C-acetyltransferase [K00626; EC 2.3.1.9]
* Q4V64_49180: acetyl-CoA C-acyltransferase [K00626; EC 2.3.1.9]
* Q4V64_50560: acetyl-CoA C-acetyltransferase [K00626; EC 2.3.1.9]
* Q4V64_51305: thiolase family protein [K00626; EC 2.3.1.9]
* Q4V64_51685: thiolase domain-containing protein [K00626; EC 2.3.1.9]
* Q4V64_36480: cation:dicarboxylase symporter family transporter [K11103]
* Q4V64_48190: cation:dicarboxylase symporter family transporter [K11103]
* Q4V64_49885: hydrogenase expression protein HypE [K06282; EC 1.12.99.6]
* Q4V64_49890: nickel-dependent hydrogenase large subunit [K06281; EC 1.12.99.6]
* Q4V64_35875: transporter substrate-binding domain-containing protein [K10001]
* Q4V64_29190: Crp/Fnr family transcriptional regulator [K10914]
* Q4V64_50210: glutaminase [K01425; EC 3.5.1.2]
* Q4V64_25605: cytochrome ubiquinol oxidase subunit I [K00425; EC 7.1.1.7]
* Q4V64_43070: cytochrome ubiquinol oxidase subunit I [K00425; EC 7.1.1.7]
* cydB (Q4V64_25600): cytochrome d ubiquinol oxidase subunit II [K00426; EC 7.1.1.7]
* cydB (Q4V64_43075): cytochrome d ubiquinol oxidase subunit II [K00426; EC 7.1.1.7]
* Q4V64_25665: low molecular weight protein-tyrosine-phosphatase [K25307; EC 3.1.3.48]
* Q4V64_35970: hypothetical protein [K25307; EC 3.1.3.48]
* Q4V64_11730: pectinesterase family protein [K01051; EC 3.1.1.11]
* Q4V64_11750: pectinesterase family protein [K01051; EC 3.1.1.11]
* Q4V64_24055: pectinesterase family protein [K01051; EC 3.1.1.11]
* Q4V64_08960: glycoside hydrolase family 6 protein [K01179; EC 3.2.1.4]
* Q4V64_18850: glycoside hydrolase family 6 protein [K01179; EC 3.2.1.4]
* Q4V64_23055: cellulase family glycosylhydrolase [K01179; EC 3.2.1.4]
* Q4V64_45880: cellulase family glycosylhydrolase [K01179; EC 3.2.1.4]
* Q4V64_03280: glycoside hydrolase family 9 protein [K01179; EC 3.2.1.4]
* Q4V64_45885: glycoside hydrolase family 6 protein [K19668; EC 3.2.1.91]

This pathway is Two-component system - Streptomyces sp. NL15-2K.
KEGG pathway kbu02020
Class: Environmental Information Processing > Signal transduction

[Modules complete in this genome]
* Vancomycin resistance, D-Ala-D-Lac type (M00651)
